A KEGG organism pathway
Organism: Streptomyces durmitorensis (Prokaryotes > Bacteria > Actinomycetota > Streptomyces)
Genes are placed on KEGG's reference pathway by orthology. The organism may not use every step.

## Reactions
Anthraniloyl-CoA => 2-Methylquinolin-4-ol. Anthraniloyl-CoA + 2 Malonyl-CoA <=> 2-Methylquinolin-4-ol + 3 CO2 + 3 CoA (R12049, EC 2.3.1.-). Catalysed by acyl carrier protein: M4V62_13130, M4V62_39455, M4V62_28885.
L-Aspartate => (2S)-2-Nitrobutanedioate. L-Aspartate + 3 NADPH + 3 H+ + 3 Oxygen <=> (2S)-2-Nitrobutanedioate + 3 NADP+ + 4 H2O (R12907, EC 1.14.13.248). Catalysed by L-aspartate N-monooxygenase (nitrosuccinate-forming): M4V62_29115.
1-Deoxypentalenate => Pentalenate. 1-Deoxypentalenate + Reduced ferredoxin + Oxygen <=> Pentalenate + Oxidized ferredoxin + H2O (R10158, EC 1.14.15.11). Catalysed by pentalenic acid synthase: M4V62_10655.
O-Phospho-L-serine => N-[(2S)-2-Amino-2-carboxyethyl]-L-glutamate. O-Phospho-L-serine + L-Glutamate <=> N-[(2S)-2-Amino-2-carboxyethyl]-L-glutamate + Orthophosphate (R11705, EC 2.5.1.140). Catalysed by N-(2-amino-2-carboxyethyl)-L-glutamate synthase: sbnA (M4V62_11915).

## Compounds on the reference map, across all species
ATP; Pyruvate; Acetyl-CoA; L-Glutamate; 2-Oxoglutarate; Oxaloacetate; L-Aspartate; FMN; L-Arginine; L-Serine; Phosphoenolpyruvate; L-Ornithine; L-Tyrosine; Malonyl-CoA; D-Fructose 6-phosphate; Nitrite; D-Glucose 6-phosphate; Anthranilate; Isopentenyl diphosphate; 3-Phospho-D-glycerate; Chorismate; Prephenate; D-Erythrose 4-phosphate; Geranylgeranyl diphosphate; L-Aspartate 4-semialdehyde; trans,trans-Farnesyl diphosphate; O-Acetyl-L-serine; O-Phospho-L-serine; 3-(4-Hydroxyphenyl)pyruvate; Puromycin; Pentalenene; Anthraniloyl-CoA; 3-Phosphonopyruvate; Phosphonoacetaldehyde; L-2,3-Diaminopropanoate; N(omega)-Hydroxyarginine; 2-Hydroxyethylphosphonate; (S)-2-Hydroxypropylphosphonate; Fosfomycin; 3'-Keto-3'-deoxy-ATP; 3'-Keto-3'-deoxy-AMP; 3'-Amino-3'-deoxy-AMP; N6,N6,O-Tridemethylpuromycin-5'-phosphate; N-Acetyl-N6,N6,O-tridemethylpuromycin-5'-phosphate; N-Acetyl-N6,O-didemethylpuromycin-5'-phosphate; N-Acetyl-O-demethylpuromycin-5'-phosphate; N-Acetyl-O-demethylpuromycin; N-Acetylpuromycin; Hydroxyurea; Cycloserine; Fumagillin; Aurachin D; 3-Amino-4-hydroxybenzoate; Kanosamine; Kanosamine 6-phosphate; Terpentetriene; Terpentedienyl diphosphate; Pentalen-13-al; Pentalenolactone F; Pentalenolactone D; 1-Deoxy-11-oxopentalenate; Neopentalenolactone D; 1-Deoxy-11beta-hydroxypentalenate; 1-Deoxypentalenate; Pentalenate; Pentalenolactone; O-Ureido-L-serine; O-Ureido-D-serine; 3-Dehydro-D-glucose 6-phosphate; L-Dihydroanticapsin; L-Anticapsin; Bacilysin; 3-[(4R)-4-Hydroxycyclohexa-1,5-dien-1-yl]-2-oxopropanoate; N3-Fumaroyl-L-2,3-diaminopropanoate; Dapdiamide A; Dapdiamide B; Dapdiamide C; 3-{[(2E)-4-Amino-4-oxobut-2-enoyl]amino}-L-alanine; 3-[(1E,4R)-4-Hydroxycyclohex-2-en-1-ylidene]-2-oxopropanoate; (3E)-3-[(1R,5R,6S)-5-Hydroxy-7-oxabicyclo[4.1.0]heptan-2-ylidene]-2-oxopropanoate; 3-[(1R,2S,5R,6S)-5-Hydroxy-7-oxabicyclo[4.1.0]heptan-2-yl]-2-oxopropanoate; Terpentecin; Aurachin B; 4-Hydroxy-2-methyl-3-oxo-4-[(2E,6E)-farnesyl]-3,4-dihydroquinoline 1-oxide; Aurachin C; N-[(2S)-2-Amino-2-carboxyethyl]-L-glutamate; 8-Amino-8-demethylriboflavin; Roseoflavin; 8-Demethyl-8-(methylamino)riboflavin; 8-Demethyl-8-formylriboflavin 5'-phosphate; 8-Carboxy-8-demethylriboflavin 5'-phosphate; 8-Amino-8-demethylriboflavin 5'-phosphate; 2-Methylquinolin-4-ol; Aurachin B epoxide; Aurachin A; Cytidine 5'-{[hydroxy(2-hydroxyethyl)phosphonoyl]phosphate}; Cytidine 5'-({hydroxy[(S)-2-hydroxypropyl]phosphonoyl}phosphate); (2S)-2-Nitrobutanedioate; Cremeomycin; 3-Amino-2-hydroxy-4-methoxybenzoate; 3-Amino-2,4-dihydroxybenzoate; (+)-exo-beta-Bergamotene; Fumagillol; 5-Dehydrofumagillol; 5-Dehydro-6-demethoxyfumagillol; 5-Dehydro-6-demethoxy-6-hydroxyfumagillol; Prefumagillin; Dodecapentaenoyl-[acyl-carrier protein]

This pathway is Biosynthesis of various antibiotics - Streptomyces durmitorensis.
KEGG pathway sdur00998
Class: Metabolism > Biosynthesis of other secondary metabolites

## Related pathways
Glycolysis / Gluconeogenesis; Citrate cycle (TCA cycle); Pentose phosphate pathway; Arginine biosynthesis; Alanine, aspartate and glutamate metabolism; Glycine, serine and threonine metabolism; Phenylalanine, tyrosine and tryptophan biosynthesis; Phosphonate and phosphinate metabolism; Terpenoid backbone biosynthesis
